Pathway: Glycolysis / Gluconeogenesis - Hujiaoplasma nucleasis
KEGG pathway tbk00010
Organism: Hujiaoplasma nucleasis (Prokaryotes > Bacteria > Mycoplasmatota > Hujiaoplasma)
Projected from a reference pathway through KEGG orthologs, so not all of it need apply to this organism.
Class: Metabolism > Carbohydrate metabolism

Gluconeogenesis, oxaloacetate => fructose-6P (module M00003, complete in this genome)
1) Oxaloacetate => Phosphoenolpyruvate. GTP + Oxaloacetate <=> GDP + Phosphoenolpyruvate + CO2 (R00431, EC 4.1.1.32). Catalysed by phosphoenolpyruvate carboxykinase (GTP): HF295_00010. Alternatively: ITP + Oxaloacetate <=> IDP + Phosphoenolpyruvate + CO2 (R00726, EC 4.1.1.32). Catalysed by phosphoenolpyruvate carboxykinase (GTP): HF295_00010.
2) Phosphoenolpyruvate <=> 2-Phospho-D-glycerate. 2-Phospho-D-glycerate <=> Phosphoenolpyruvate + H2O (R00658, EC 4.2.1.11). Catalysed by enolase 1/2/3: eno (HF295_03730).
3) 2-Phospho-D-glycerate <=> 3-Phospho-D-glycerate (R01518, EC 5.4.2.12). Catalysed by 2,3-bisphosphoglycerate-independent phosphoglycerate mutase: HF295_03740.
4) 3-Phospho-D-glycerate <=> 3-Phospho-D-glyceroyl phosphate. ATP + 3-Phospho-D-glycerate <=> ADP + 3-Phospho-D-glyceroyl phosphate (R01512, EC 2.7.2.3). Catalysed by phosphoglycerate kinase: HF295_03995.
5) 3-Phospho-D-glyceroyl phosphate <=> D-Glyceraldehyde 3-phosphate. D-Glyceraldehyde 3-phosphate + Orthophosphate + NAD+ <=> 3-Phospho-D-glyceroyl phosphate + NADH + H+ (R01061, EC 1.2.1.12). Catalysed by glyceraldehyde 3-phosphate dehydrogenase (phosphorylating): gap (HF295_00665).
6) D-Glyceraldehyde 3-phosphate <=> Glycerone phosphate (R01015, EC 5.3.1.1). Catalysed by triosephosphate isomerase (TIM): HF295_03990.
7) Glycerone phosphate + D-Glyceraldehyde 3-phosphate <=> D-Fructose 1,6-bisphosphate. D-Fructose 1,6-bisphosphate <=> Glycerone phosphate + D-Glyceraldehyde 3-phosphate (R01068, EC 4.1.2.13). Catalysed by fructose-bisphosphate aldolase, class II: fba (HF295_05920).
8) D-Fructose 1,6-bisphosphate => D-Fructose 6-phosphate. D-Fructose 1,6-bisphosphate + H2O <=> D-Fructose 6-phosphate + Orthophosphate (R00762, EC 3.1.3.11). Catalysed by fructose-1,6-bisphosphatase III: HF295_03295.

Pyruvate oxidation, pyruvate => acetyl-CoA (module M00307, complete in this genome)
1) Pyruvate + Thiamin diphosphate => 2-(alpha-Hydroxyethyl)thiamine diphosphate. Pyruvate + Thiamin diphosphate <=> 2-(alpha-Hydroxyethyl)thiamine diphosphate + CO2 (R00014, EC 1.2.4.1). Catalysed by pyruvate dehydrogenase E1 component subunit alpha: pdhA (HF295_04790); pyruvate dehydrogenase E1 component subunit beta: HF295_04795.
2) 2-(alpha-Hydroxyethyl)thiamine diphosphate + Enzyme N6-(lipoyl)lysine <=> [Dihydrolipoyllysine-residue acetyltransferase] S-acetyldihydrolipoyllysine + Thiamin diphosphate (R03270, EC 1.2.4.1). Catalysed by pyruvate dehydrogenase E1 component subunit alpha: pdhA; pyruvate dehydrogenase E1 component subunit beta: HF295_04795.
3) [Dihydrolipoyllysine-residue acetyltransferase] S-acetyldihydrolipoyllysine <=> Acetyl-CoA + Enzyme N6-(dihydrolipoyl)lysine. Acetyl-CoA + Enzyme N6-(dihydrolipoyl)lysine <=> CoA + [Dihydrolipoyllysine-residue acetyltransferase] S-acetyldihydrolipoyllysine (R02569, EC 2.3.1.12). Catalysed by pyruvate dehydrogenase E2 component (dihydrolipoyllysine-residue acetyltransferase): HF295_04800.
- Alternative to steps 1-3: Pyruvate => Acetyl-CoA. Pyruvate + CoA + NAD+ <=> Acetyl-CoA + CO2 + NADH + H+ (R00209, EC 1.2.1.104). Catalysed by pyruvate dehydrogenase E1 component subunit alpha: pdhA; pyruvate dehydrogenase E1 component subunit beta: HF295_04795; dihydrolipoyl dehydrogenase: lpdA (HF295_02465), lpdA (HF295_04805); pyruvate dehydrogenase E2 component (dihydrolipoyllysine-residue acetyltransferase): HF295_04800. Alternatively: 2 Reduced ferredoxin + Acetyl-CoA + CO2 + 2 H+ <=> 2 Oxidized ferredoxin + Pyruvate + CoA (R01196, EC 1.2.7.1, 1.2.7.11). Catalysed by 2-oxoglutarate/2-oxoacid ferredoxin oxidoreductase subunit alpha: HF295_03110; 2-oxoglutarate/2-oxoacid ferredoxin oxidoreductase subunit beta: HF295_03105; pyruvate-ferredoxin/flavodoxin oxidoreductase: nifJ (HF295_04060). Alternatively: Pyruvate + CoA + Oxidized flavodoxin <=> Acetyl-CoA + CO2 + Reduced flavodoxin (R10866, EC 1.2.8.1). Catalysed by pyruvate-ferredoxin/flavodoxin oxidoreductase: nifJ.
4) Enzyme N6-(dihydrolipoyl)lysine <=> Enzyme N6-(lipoyl)lysine. Enzyme N6-(dihydrolipoyl)lysine + NAD+ <=> Enzyme N6-(lipoyl)lysine + NADH + H+ (R07618, EC 1.8.1.4). Catalysed by dihydrolipoyl dehydrogenase: lpdA.

Glycolysis (Embden-Meyerhof pathway), glucose => pyruvate (module M00001, partly present)
1) alpha-D-Glucose => alpha-D-Glucose 6-phosphate. Reaction R01786 or R02189 or R09085. No gene is listed for this step.
2) alpha-D-Glucose 6-phosphate <=> D-Fructose 6-phosphate (R13199, EC 5.3.1.9). Catalysed by glucose-6-phosphate isomerase: HF295_06365.
3) D-Fructose 6-phosphate => D-Fructose 1,6-bisphosphate. ATP + D-Fructose 6-phosphate <=> ADP + D-Fructose 1,6-bisphosphate (R00756, EC 2.7.1.11). Catalysed by 6-phosphofructokinase 1: pfkA (HF295_06955); ATP-dependent phosphofructokinase / diphosphate-dependent phosphofructokinase: HF295_00235, HF295_03240.
4) D-Fructose 1,6-bisphosphate <=> Glycerone phosphate + D-Glyceraldehyde 3-phosphate. Reaction R01068 (fba), as in step 7 of module M00003.
5) Glycerone phosphate <=> D-Glyceraldehyde 3-phosphate. Reaction R01015 (HF295_03990), as in step 6 of module M00003.
6) D-Glyceraldehyde 3-phosphate <=> 3-Phospho-D-glyceroyl phosphate. Reaction R01061 (gap), as in step 5 of module M00003.
7) 3-Phospho-D-glyceroyl phosphate <=> 3-Phospho-D-glycerate. Reaction R01512 (HF295_03995), as in step 4 of module M00003.
8) 3-Phospho-D-glycerate <=> 2-Phospho-D-glycerate. Reaction R01518 (HF295_03740), as in step 3 of module M00003.
9) 2-Phospho-D-glycerate <=> Phosphoenolpyruvate. Reaction R00658 (eno), as in step 2 of module M00003.
10) Phosphoenolpyruvate => Pyruvate. ATP + Pyruvate <=> ADP + Phosphoenolpyruvate (R00200, EC 2.7.1.40). Catalysed by pyruvate kinase: pyk (HF295_00780).

Further reactions
- alpha-D-Glucose <=> beta-D-Glucose (R01602, EC 5.1.3.3). Catalysed by aldose 1-epimerase: HF295_01195.
- alpha-D-Glucose 6-phosphate <=> beta-D-Glucose 6-phosphate (R02739, EC 5.3.1.9). Catalysed by glucose-6-phosphate isomerase: HF295_06365.
- alpha-D-Glucose 6-phosphate <=> beta-D-Fructose 6-phosphate (R02740, EC 5.3.1.9). Catalysed by glucose-6-phosphate isomerase: HF295_06365.
- D-Fructose 6-phosphate <=> D-Fructose 1,6-bisphosphate. Diphosphate + D-Fructose 6-phosphate <=> Orthophosphate + D-Fructose 1,6-bisphosphate (R00764, EC 2.7.1.90). Catalysed by ATP-dependent phosphofructokinase / diphosphate-dependent phosphofructokinase: HF295_00235, HF295_03240.
- Pyruvate <=> Phosphoenolpyruvate. ATP + Pyruvate + Orthophosphate <=> AMP + Phosphoenolpyruvate + Diphosphate (R00206, EC 2.7.9.1). Catalysed by pyruvate, orthophosphate dikinase: HF295_01980.
- Acetaldehyde <=> Acetate. Acetaldehyde + NAD+ + H2O <=> Acetate + NADH + H+ (R00710, EC 1.2.1.3). Catalysed by aldehyde dehydrogenase (NAD+): HF295_00860.
- (S)-Lactate <=> Pyruvate. (S)-Lactate + NAD+ <=> Pyruvate + NADH + H+ (R00703, EC 1.1.1.27). Catalysed by L-lactate dehydrogenase: HF295_08280.
- D-Glucose 1-phosphate <=> alpha-D-Glucose 6-phosphate (R00959, EC 5.4.2.2). Catalysed by phosphoglucomutase: HF295_03765.

Modules complete in this genome
- Glycolysis, core module involving three-carbon compounds (M00002)
- Gluconeogenesis, oxaloacetate => fructose-6P (M00003)
- Pyruvate oxidation, pyruvate => acetyl-CoA (M00307)
